Organism: Rattus norvegicus (translated from human by orthology)
Evidence: text mining, prediction, high-throughput screens or automatic expansion of pathway diagrams; not curated as such by hand

Text-mined or predicted regulation:
Transcription factors without a cited paper, each regulates transcription of [this gene product]: A0A8I5ZMQ8, E2f4, Foxa1, Foxp1, Gata2, Gata3, Mitf, Prdm14, Runx1, Spi1 [PAZAR, DoRothEA confidence D]; A6HTZ6, A6JL60, Bclaf1, Hsf1, Ppargc1a [ENCODE-proximal]; A6IQQ6 [ARACNe-GTEx, ReMap, DoRothEA confidence C]; Ets1, Hnf4a [JASPAR, PAZAR, DoRothEA confidence C]; Myc [ENCODE-proximal, RegNetwork, TRED, DoRothEA confidence D]

Target: Uspl1
Identifier: M0R4X8